Oxidative Phosphorylation in Tatumella saanichensis NML 06 3099
Subsystem of EMBL GEMs Tatumella saanichensis NML 06 3099, a genome-scale metabolic model of Tatumella saanichensis NML 06 3099. It holds 36 reactions and 56 genes.
The model file names no subsystems; reactions are grouped by the subsystem or pathway that their identifiers have in BiGG, VMH, KEGG or MetaCyc, so a group may be only a fragment of its pathway.

reaction | equation | compartment | EC | gene rule | PMID
ATP synthase (four protons for one ATP) (periplasm) | ADP [cytosol] + Phosphate [cytosol] + 4 H+ [periplasm] → ATP [cytosol] + 3 H+ [cytosol] + H2O [cytosol] | several | 3.6.3.14 | (WP_025901630.1 and WP_029685126.1 and WP_029685128.1 and WP_029685129.1 and WP_029685130.1 and WP_029685131.1 and WP_029685132.1 and WP_029685133.1) or (WP_025901630.1 and WP_029685124.1 and WP_029685126.1 and WP_029685128.1 and WP_029685129.1 and WP_029685130.1 and WP_029685131.1 and WP_029685132.1 and WP_029685133.1) | -
Cytochrome oxidase bd (ubiquinol-8: 2 protons) | 2 H+ [cytosol] + 0.5 O2 [cytosol] + Ubiquinol-8 [cytosol] → H2O [cytosol] + Ubiquinone-8 [cytosol] + 2 H+ [extracellular space] | several | - | WP_029687288.1 and WP_029687289.1 | -
Cytochrome oxidase bd (ubiquinol-8: 2 protons) (periplasm) | 2 H+ [cytosol] + 0.5 O2 [cytosol] + Ubiquinol-8 [cytosol] → H2O [cytosol] + Ubiquinone-8 [cytosol] + 2 H+ [periplasm] | several | - | (WP_029684793.1 and WP_038027040.1) or (WP_029687288.1 and WP_029687289.1) | -
Cytochrome oxidase bd (plastocianine-8  2 protons) (periplasm) | 0.5 O2 + Plastoquinol → H2O + Plastoquinone | periplasm | - | WP_029684793.1 and WP_038027040.1 | -
Cytochrome oxidase bo3 (ubiquinol-8: 2.5 protons) | 2.5 H+ [cytosol] + 0.5 O2 [cytosol] + Ubiquinol-8 [cytosol] → H2O [cytosol] + Ubiquinone-8 [cytosol] + 2.5 H+ [extracellular space] | several | - | WP_029685740.1 and WP_029685741.1 and WP_029685742.1 and WP_029685743.1 | -
Cytochrome oxidase bo3 (ubiquinol-8: 4 protons) (periplasm) | 4 H+ [cytosol] + 0.5 O2 [cytosol] + Ubiquinol-8 [cytosol] → H2O [cytosol] + Ubiquinone-8 [cytosol] + 4 H+ [periplasm] | several | - | WP_029685740.1 and WP_029685741.1 and WP_029685742.1 and WP_029685743.1 | -
Glycerol-3-phosphate dehydrogenase (ubiquinone-8) | Glycerol 3-phosphate + Ubiquinone-8 → Dihydroxyacetone phosphate + Ubiquinol-8 | cytosol | - | WP_051150834.1 | -
Glucose dehydrogenase (ubiquinone-8 as acceptor) | Ubiquinone-8 [cytosol] + D-Glucose [extracellular space] + H2O [extracellular space] → Ubiquinol-8 [cytosol] + D-Gluconate [extracellular space] + H+ [extracellular space] | several | - | WP_029686473.1 | -
Glucose dehydrogenase (ubiquinone-8 as acceptor) (periplasm) | Ubiquinone-8 [cytosol] + D-Glucose [periplasm] + H2O [periplasm] → Ubiquinol-8 [cytosol] + D-Gluconate [periplasm] + H+ [periplasm] | several | - | WP_029684949.1 or WP_029686473.1 | -
D-lactate dehydrogenase | D-Lactate + Ubiquinone-8 → Pyruvate + Ubiquinol-8 | cytosol | - | WP_029685882.1 | -
Pyruvate oxidase | H2O + Pyruvate + Ubiquinone-8 → Acetate + CO2 + Ubiquinol-8 | cytosol | - | WP_029685789.1 | -
L-Lactate dehydrogenase (ubiquinone) | L-Lactate + Ubiquinone-8 → Pyruvate + Ubiquinol-8 | cytosol | 1.1.2.3 | WP_029686068.1 or WP_029686411.1 | -
NADH dehydrogenase (ubiquinone-8 & 3 protons) | 4 H+ [cytosol] + NADH [cytosol] + Ubiquinone-8 [cytosol] → NAD+ [cytosol] + Ubiquinol-8 [cytosol] + 3 H+ [extracellular space] | several | 1.6.5.3 | WP_029687449.1 and WP_029687450.1 and WP_029687451.1 and WP_029687453.1 and WP_029687455.1 and WP_029687456.1 and WP_029687457.1 and WP_029687458.1 and WP_029687459.1 and WP_029687460.1 and WP_029687461.1 and WP_029687462.1 and WP_038027665.1 | -
NADH dehydrogenase (ubiquinone-8 & 3 protons) (periplasm) | 4 H+ [cytosol] + NADH [cytosol] + Ubiquinone-8 [cytosol] → NAD+ [cytosol] + Ubiquinol-8 [cytosol] + 3 H+ [periplasm] | several | 1.6.5.3 | WP_029687449.1 and WP_029687450.1 and WP_029687451.1 and WP_029687453.1 and WP_029687455.1 and WP_029687456.1 and WP_029687457.1 and WP_029687458.1 and WP_029687459.1 and WP_029687460.1 and WP_029687461.1 and WP_029687462.1 and WP_038027665.1 | -
NADH dehydrogenase (ubiquinone-8 ) | H+ + NADH + Ubiquinone-8 → NAD+ + Ubiquinol-8 | cytosol | - | WP_029685971.1 | -
NADPH Quinone Reductase (Ubiquinone-8) | H+ + NADPH + Ubiquinone-8 → NADP+ + Ubiquinol-8 | cytosol | - | WP_029684271.1 or WP_029686462.1 | -
NAD transhydrogenase | NAD+ + NADPH → NADH + NADP+ | cytosol | 1.6.1.3 | WP_029685104.1 | -
Nitrate reductase (Ubiquinol-8) (periplasm) | 2 H+ [cytosol] + Nitrate [cytosol] + Ubiquinol-8 [cytosol] → H2O [cytosol] + Nitrite [cytosol] + Ubiquinone-8 [cytosol] + 2 H+ [periplasm] | several | - | WP_029684308.1 and WP_029684309.1 and WP_029684310.1 and WP_029684311.1 | -
Nitrite Reductase (NADH) | 5 H+ + 3 NADH + Nitrite → 2 H2O + 3 NAD+ + Ammonium | cytosol | 1.7.1.4 | WP_029684313.1 and WP_029684314.1 | -
Succinate dehyrdogenase | FADH2 + Ubiquinone-8 → FAD + Ubiquinol-8 | cytosol | - | WP_029687294.1 and WP_029687295.1 and WP_029687296.1 and WP_029687297.1 | -
Succinate dehydrogenase (irreversible) | Ubiquinone-8 + Succinate → Fumarate + Ubiquinol-8 | cytosol | - | WP_029687294.1 and WP_029687295.1 and WP_029687296.1 and WP_029687297.1 | -
Thioredoxin reductase (NADPH) | H+ + NADPH + Oxidized thioredoxin → NADP+ + Reduced thioredoxin | cytosol | 1.8.1.9 | WP_029686624.1 or WP_029687205.1 or WP_038027334.1 or (WP_029684872.1 and WP_038027334.1) or (WP_029687205.1 and WP_038027334.1) | -
Cytochrome oxidase bd (menaquinol-8: 2 protons) (periplasm) | 2 H+ [cytosol] + Menaquinol 8 [cytosol] + 0.5 O2 [cytosol] → H2O [cytosol] + Menaquinone 8 [cytosol] + 2 H+ [periplasm] | several | - | WP_029687288.1 and WP_029687289.1 | -
L-Lactate dehydrogenase (menaquinone) | L-Lactate + Menaquinone 8 → Menaquinol 8 + Pyruvate | cytosol | 1.1.2.3 | WP_029686068.1 or WP_029686411.1 | -
Nitrate reductase (Menaquinol-8) (periplasm) | 2 H+ [cytosol] + Menaquinol 8 [cytosol] + Nitrate [cytosol] → H2O [cytosol] + Menaquinone 8 [cytosol] + Nitrite [cytosol] + 2 H+ [periplasm] | several | - | WP_029684308.1 and WP_029684309.1 and WP_029684310.1 and WP_029684311.1 | -
NADH dehydrogenase (menaquinone-8 & 0 protons) | H+ + Menaquinone 8 + NADH → Menaquinol 8 + NAD+ | cytosol | - | WP_029685971.1 or WP_029686239.1 | -
NADH dehydrogenase (menaquinone-8 & 3 protons) (periplasm) | 4 H+ [cytosol] + Menaquinone 8 [cytosol] + NADH [cytosol] → Menaquinol 8 [cytosol] + NAD+ [cytosol] + 3 H+ [periplasm] | several | 1.6.5.3 | WP_029687449.1 and WP_029687450.1 and WP_029687451.1 and WP_029687453.1 and WP_029687455.1 and WP_029687456.1 and WP_029687457.1 and WP_029687458.1 and WP_029687459.1 and WP_029687460.1 and WP_029687461.1 and WP_029687462.1 and WP_038027665.1 | -
NADH dehydrogenase (menaquinone-8 & 2 protons) | 3 H+ [cytosol] + Menaquinone 8 [cytosol] + NADH [cytosol] → Menaquinol 8 [cytosol] + NAD+ [cytosol] + 2 H+ [extracellular space] | several | 1.6.5.3 | WP_029687449.1 and WP_029687450.1 and WP_029687451.1 and WP_029687453.1 and WP_029687455.1 and WP_029687456.1 and WP_029687457.1 and WP_029687458.1 and WP_029687459.1 and WP_029687460.1 and WP_029687461.1 and WP_029687462.1 and WP_038027665.1 | -
NADPH Quinone Reductase (Menaquinone-8) | H+ + Menaquinone 8 + NADPH → Menaquinol 8 + NADP+ | cytosol | - | WP_029684271.1 or WP_029686239.1 | -
Dimethyl sulfoxide reductase (Demethylmenaquinol 8) (periplasm) | 2-Demethylmenaquinol 8 [cytosol] + Dimethyl sulfoxide [periplasm] → 2-Demethylmenaquinone 8 [cytosol] + Dimethyl sulfide [periplasm] + H2O [periplasm] | several | - | - | -
NADH dehydrogenase (demethylmenaquinone-8 & 3 protons) (periplasm) | 2-Demethylmenaquinone 8 [cytosol] + 4 H+ [cytosol] + NADH [cytosol] → 2-Demethylmenaquinol 8 [cytosol] + NAD+ [cytosol] + 3 H+ [periplasm] | several | 1.6.5.3 | WP_029687449.1 and WP_029687450.1 and WP_029687451.1 and WP_029687453.1 and WP_029687455.1 and WP_029687456.1 and WP_029687457.1 and WP_029687458.1 and WP_029687459.1 and WP_029687460.1 and WP_029687461.1 and WP_029687462.1 and WP_038027665.1 | -
Tetrathionate Dehydrogenase Demethylmenaquinol 8 periplasm | 2-Demethylmenaquinol 8 [cytosol] + Tetrathionate [periplasm] → 2-Demethylmenaquinone 8 [cytosol] + 2 H+ [periplasm] + 2 Thiosulfate [periplasm] | several | - | - | -
NADH dehydrogenase (demethylmenaquinone-8 & 2.8 protons) | 2-Demethylmenaquinone 8 [cytosol] + 3.8 H+ [cytosol] + NADH [cytosol] → 2-Demethylmenaquinol 8 [cytosol] + NAD+ [cytosol] + 2.8 H+ [extracellular space] | several | 1.6.5.3 | WP_029687449.1 and WP_029687450.1 and WP_029687451.1 and WP_029687453.1 and WP_029687455.1 and WP_029687456.1 and WP_029687457.1 and WP_029687458.1 and WP_029687459.1 and WP_029687460.1 and WP_029687461.1 and WP_029687462.1 and WP_038027665.1 | -
Trimethylamine N-oxide reductase (demethylmenaquinol 8) (periplasm) | 2-Demethylmenaquinol 8 [cytosol] + H+ [periplasm] + Trimethylamine N-oxide [periplasm] → 2-Demethylmenaquinone 8 [cytosol] + H2O [periplasm] + Trimethylamine [periplasm] | several | - | - | -
NADH dehydrogenase (demethylmenaquinone-8 & 0 protons) | 2-Demethylmenaquinone 8 + H+ + NADH → 2-Demethylmenaquinol 8 + NAD+ | cytosol | - | WP_029685971.1 | -
NADPH Quinone Reductase (2-Demethylmenaquinone-8) | 2-Demethylmenaquinone 8 + H+ + NADPH → 2-Demethylmenaquinol 8 + NADP+ | cytosol | - | WP_029684271.1 | -

Genes: WP_025901630.1, WP_029685126.1, WP_029685128.1, WP_029685129.1, WP_029685130.1, WP_029685131.1, WP_029685132.1, WP_029685133.1, WP_029685124.1, WP_029687288.1, WP_029687289.1, WP_029684793.1, WP_038027040.1, WP_029685740.1, WP_029685741.1, WP_029685742.1, WP_029685743.1, WP_051150834.1, WP_029686473.1, WP_029684949.1, WP_029685882.1, WP_029686068.1, WP_029686411.1, WP_029685971.1, WP_029686239.1, WP_029687449.1, WP_029687450.1, WP_029687451.1, WP_029687453.1, WP_029687455.1, WP_029687456.1, WP_029687457.1, WP_029687458.1, WP_029687459.1, WP_029687460.1, WP_029687461.1, WP_029687462.1, WP_038027665.1, WP_029684271.1, WP_029686462.1, WP_029685104.1, WP_029684308.1, WP_029684309.1, WP_029684310.1, WP_029684311.1, WP_029684313.1, WP_029684314.1, WP_029685789.1, WP_029687294.1, WP_029687295.1, WP_029687296.1, WP_029687297.1, WP_029686624.1, WP_029687205.1, WP_038027334.1, WP_029684872.1